IMP biosynthesis via de novo pathway in Chrysemys picta bellii

Class: Purine metabolism. Proteins placed by automatic annotation (unreviewed entries).

Sub-pathway: 5-amino-1-(5-phospho-D-ribosyl)imidazole from N(2)-formyl-N(1)-(5-phospho-D-ribosyl)glycinamide
Step 1 of 2: phosphoribosylformylglycinamidine synthase (EC 6.3.5.3). Genes: ENSCPBG00000001079.1 (A0A8C3F3Q7)
  N(2)-formyl-N(1)-(5-phospho-beta-D-ribosyl)glycinamide + L-glutamine + ATP + H2O = 2-formamido-N(1)-(5-O-phospho-beta-D-ribosyl)acetamidine + L-glutamate + ADP + phosphate + H(+) [RHEA:17129]
Step 2 of 2: phosphoribosylformylglycinamidine cyclo-ligase (EC 6.3.3.1); phosphoribosylamine--glycine ligase (EC 6.3.4.13); phosphoribosylglycinamide formyltransferase 1 (EC 2.1.2.2). Genes: ENSCPBG00000005456.1 (A0A8C3FDA7), GART (A0A8C3FK24)
  2-formamido-N(1)-(5-O-phospho-beta-D-ribosyl)acetamidine + ATP = 5-amino-1-(5-phospho-beta-D-ribosyl)imidazole + ADP + phosphate + H(+) [RHEA:23032]
  5-phospho-beta-D-ribosylamine + glycine + ATP = N(1)-(5-phospho-beta-D-ribosyl)glycinamide + ADP + phosphate + H(+) [RHEA:17453]
  N(1)-(5-phospho-beta-D-ribosyl)glycinamide + (6R)-10-formyltetrahydrofolate = N(2)-formyl-N(1)-(5-phospho-beta-D-ribosyl)glycinamide + (6S)-5,6,7,8-tetrahydrofolate + H(+) [RHEA:15053]

Sub-pathway: 5-amino-1-(5-phospho-D-ribosyl)imidazole-4-carboxamide from 5-amino-1-(5-phospho-D-ribosyl)imidazole-4-carboxylate
Step 2 of 2: adenylosuccinate lyase (EC 4.3.2.2). Genes: ADSL (A0A8C3IF75)
  N(6)-(1,2-dicarboxyethyl)-AMP = fumarate + AMP [RHEA:16853]
  (2S)-2-[5-amino-1-(5-phospho-beta-D-ribosyl)imidazole-4-carboxamido]succinate = 5-amino-1-(5-phospho-beta-D-ribosyl)imidazole-4-carboxamide + fumarate [RHEA:23920]
Step 2 of 2: adenylosuccinate lyase (EC 4.3.2.2). Genes: ADSL (A0A8C3IGX5)
  (2S)-2-[5-amino-1-(5-phospho-beta-D-ribosyl)imidazole-4-carboxamido]succinate = 5-amino-1-(5-phospho-beta-D-ribosyl)imidazole-4-carboxamide + fumarate [RHEA:23920]
  N(6)-(1,2-dicarboxyethyl)-AMP = fumarate + AMP [RHEA:16853]

Sub-pathway: IMP from 5-formamido-1-(5-phospho-D-ribosyl)imidazole-4-carboxamide
Step 1 of 1: IMP cyclohydrolase (EC 3.5.4.10); phosphoribosylaminoimidazolecarboxamide formyltransferase (EC 2.1.2.3). Genes: ATIC (A0A8C3ISL1)
  IMP + H2O = 5-formamido-1-(5-phospho-D-ribosyl)imidazole-4-carboxamide [RHEA:18445]
  (6R)-10-formyltetrahydrofolate + 5-amino-1-(5-phospho-beta-D-ribosyl)imidazole-4-carboxamide = 5-formamido-1-(5-phospho-D-ribosyl)imidazole-4-carboxamide + (6S)-5,6,7,8-tetrahydrofolate [RHEA:22192]
  10-formyldihydrofolate + 5-amino-1-(5-phospho-beta-D-ribosyl)imidazole-4-carboxamide = 5-formamido-1-(5-phospho-D-ribosyl)imidazole-4-carboxamide + 7,8-dihydrofolate [RHEA:59144]

Sub-pathway: N(1)-(5-phospho-D-ribosyl)glycinamide from 5-phospho-alpha-D-ribose 1-diphosphate
Step 1 of 2: amidophosphoribosyltransferase (EC 2.4.2.14). Genes: PPAT (A0A8C3IM59)
  5-phospho-beta-D-ribosylamine + L-glutamate + diphosphate = 5-phospho-alpha-D-ribose 1-diphosphate + L-glutamine + H2O [RHEA:14905]

Not placed at a step:
Other members. Genes: ENSCPBG00000001079.1 (A0A8C3F3U8), LOC101941366 (A0A8C3F636), PAICS (A0A8C3PE74)
